EMBL GEMs Streptomyces cacaoi subsp cacaoi NRRL B 1220: Aromatic Compounds Degradation, B Ketoadipate pathway
Organism: Streptomyces cacaoi subsp cacaoi NRRL B 1220
8 reactions and 4 genes.
The model file names no subsystems; reactions are grouped by the subsystem or pathway that their identifiers have in BiGG, VMH, KEGG or MetaCyc, so a group may be only a fragment of its pathway.

- 3-Dehydroshikimate => H2O + 3,4-Dihydroxybenzoate in the cytosol. Dehydroshikimate dehydratase (EC 4.2.1.118), encoded by SCA03_RS04935.
- O2 + 3,4-Dihydroxybenzoate => 2 H+ + Cis,cis-Butadiene-1,2,4-tricarboxylate in the cytosol. Protocatechuate 3 4 dioxygenase (EC 1.13.11.3), no gene assigned.
- H+ + Cis,cis-Butadiene-1,2,4-tricarboxylate => 4-Carboxymuconolactone in the cytosol. MUCCY kt (EC 5.5.1.2), no gene assigned.
- H+ + 4-Carboxymuconolactone => CO2 + 5-Oxo-4,5-dihydrofuran-2-acetate in the cytosol. 4CMLCL kt (EC 4.1.1.44), no gene assigned.
- H2O + 5-Oxo-4,5-dihydrofuran-2-acetate => H+ + 3-Oxoadipate in the cytosol. 3-oxoadipate enol-lactone hydrolase (EC 3.1.1.24), encoded by pcaDC.
- Succinyl-CoA + 3-Oxoadipate => 3-Oxoadipyl-CoA + Succinate in the cytosol. 3-oxoadipate CoA-transferase (EC 2.8.3.6), no gene assigned.
- H2O + Nicotinamide adenine dinucleotide + Vanillin => 2 H+ + Nicotinamide adenine dinucleotide - reduced + Vanillate in the cytosol. VanillinNAD oxidoreductase (EC 1.2.1.67), no gene assigned.
- H+ + Nicotinamide adenine dinucleotide - reduced + O2 + Vanillate => Formaldehyde + H2O + Nicotinamide adenine dinucleotide + 3,4-Dihydroxybenzoate in the cytosol. Vanillateoxygen oxidoreductase  demethylating (EC 1.14.13.82), encoded by WP_078873135.1 and SCA03_RS11570.